Entner-Doudoroff pathway in Neisseria arctica

Class: Carbohydrate metabolism. Proteins placed by automatic annotation (unreviewed entries).

Member: phosphogluconate dehydratase (EC 4.2.1.12). Genes: edd (PL75_07860, A0A0J0YQQ4)
  6-phospho-D-gluconate = 2-dehydro-3-deoxy-6-phospho-D-gluconate + H2O [RHEA:17277]
